# Chromatin organisation > DNA methylation > RNA-directed DNA methylation (RdDM) pathway > auxiliary factor (MORC)

Organism: Eragrostis curvula
Source: MapMan bin assignment (PLAZA 5.0)

Genes assigned to this bin (10):
EJB05_15936, EJB05_16654, EJB05_21684, EJB05_22926, EJB05_22964, EJB05_40564, EJB05_41591, EJB05_44795, EJB05_44799, EJB05_51015

Identifier: 12.5.1.2
Parent bin: Chromatin organisation > DNA methylation > RNA-directed DNA methylation (RdDM) pathway
